One subsystem of AGORA2 Shuttleworthia satelles DSM 14600, a genome-scale metabolic model of Shuttleworthia satelles DSM 14600, version 2.01: 24 reactions and 16 genes.

1. (R)-2,3-Dihydroxy-3-methylpentanoate:NADP+ oxidoreductase, EC 1.1.1.86
   (R)-2,3-Dihydroxy-3-methylpentanoate + Nicotinamide adenine dinucleotide phosphate <=> (R)-3-Hydroxy-3-methyl-2-oxopentanoate + proton + Nicotinamide adenine dinucleotide phosphate - reduced  (cytosol)
   Genes: GCWU000342_RS03835

2. (S)-2-Aceto-2-hydroxybutanoate isomerase, EC 1.1.1.86, 5.4.99.3
   (S)-2-Aceto-2-hydroxybutanoate <=> (R)-3-Hydroxy-3-methyl-2-oxopentanoate  (cytosol)
   Genes: GCWU000342_RS03835

3. acyl-CoA dehydrogenase (Isobutiryl-CoA), EC 1.3.8.1
   2 isobutyryl-CoA(4-) + O2 => 2 2-Methylprop-2-enoyl-CoA + 2 Water  (cytosol)
   Genes: GCWU000342_RS05970

4. dihydroxy-acid dehydratase (2,3-dihydroxy-3-methylbutanoate), EC 4.2.1.9
   (R)-2,3-Dihydroxy-3-methylbutanoate => 3-methyl-2-oxobutanoate + Water  (cytosol)
   Genes: GCWU000342_RS02310

5. 3-methyl-2-oxobutanoate synthase, EC 2.3.3.13, 4.1.3.12
   3-Carboxy-3-hydroxy-4-methylpentanoate + Coenzyme A + proton <=> 3-methyl-2-oxobutanoate + Acetyl-CoA + Water  (cytosol)
   Genes: GCWU000342_RS03320

6. Valine Transaminase, EC 2.6.1.42, 2.6.1.6
   2-Oxoglutarate + L-valine <=> 3-methyl-2-oxobutanoate + L-glutamate  (cytosol)
   Genes: GCWU000342_RS01775

7. Isoleucine Transaminase, EC 2.6.1.42
   2-Oxoglutarate + L-isoleucine <=> 3-methyl-2-oxopentanoate + L-glutamate  (cytosol)
   Genes: GCWU000342_RS01775

8. 2-oxoisovalerate dehydrogenase (acylating; 3-methyl-2-oxopentanoate), EC 1.2.1.25
   3-methyl-2-oxopentanoate + Coenzyme A + Nicotinamide adenine dinucleotide => 2-methylbutanoyl-CoA(4-) + Carbon dioxide + Nicotinamide adenine dinucleotide - reduced  (cytosol)

9. (S)-2-methylbutanoyl-CoA:oxygen 2,3-oxidoreductase, EC 1.3.8.1
   2 2-methylbutanoyl-CoA(4-) + O2 => 2 2-methylcrotonoyl-CoA(4-) + 2 Water  (cytosol)
   Genes: GCWU000342_RS05970

10. Leucine Transaminase, EC 2.6.1.42, 2.6.1.6, 2.6.1.67
   2-Oxoglutarate + L-leucine <=> 4-methyl-2-oxopentanoate + L-glutamate  (cytosol)
   Genes: GCWU000342_RS01775

11. 2-oxoisovalerate dehydrogenase (acylating; 4-methyl-2-oxopentaoate), EC 1.2.1.25
   4-methyl-2-oxopentanoate + Coenzyme A + Nicotinamide adenine dinucleotide <=> Carbon dioxide + Isovaleryl-CoA + Nicotinamide adenine dinucleotide - reduced  (cytosol)

12. Dihydroxy-acid dehydratase (2,3-dihydroxy-3-methylpentanoate), EC 4.2.1.9
   (R)-2,3-Dihydroxy-3-methylpentanoate => 3-methyl-2-oxopentanoate + Water  (cytosol)
   Genes: GCWU000342_RS02310

13. 3 hydroxyisobutyrate dehydrogenase, EC 1.1.1.31
   3-hydroxy-2-methylpropanoate + Nicotinamide adenine dinucleotide => 2-methyl-3-oxopropanoate + proton + Nicotinamide adenine dinucleotide - reduced  (cytosol)
   Genes: GCWU000342_RS05975 or GCWU000342_RS09245

14. 3-isopropylmalate dehydrogenase (EC 1.1.1.85)
   3-Carboxy-2-hydroxy-4-methylpentanoate + Nicotinamide adenine dinucleotide <=> 3-Carboxy-4-methyl-2-oxopentanoate + proton + Nicotinamide adenine dinucleotide - reduced  (cytosol)
   Genes: GCWU000342_RS02315

15. 3-isopropylmalate dehydratase, EC 4.2.1.33
   3-Carboxy-2-hydroxy-4-methylpentanoate <=> 2-Isopropylmaleate + Water  (cytosol)
   Genes: GCWU000342_RS03815 or GCWU000342_RS03820 or (GCWU000342_RS03815 and GCWU000342_RS03820)

16. 2-isopropylmalate hydratase, EC 4.2.1.33
   2-Isopropylmaleate + Water <=> 3-Carboxy-3-hydroxy-4-methylpentanoate  (cytosol)
   Genes: GCWU000342_RS03815 or GCWU000342_RS03820 or (GCWU000342_RS03820 and GCWU000342_RS03815)

17. ketol-acid reductoisomerase (2,3-dihydroxy-3-methylbutanoate), EC 1.1.1.86
   (R)-2,3-Dihydroxy-3-methylbutanoate + Nicotinamide adenine dinucleotide phosphate <=> (S)-2-Acetolactate + proton + Nicotinamide adenine dinucleotide phosphate - reduced  (cytosol)
   Genes: GCWU000342_RS03835

18. 2-Acetolactate pyruvate-lyase (carboxylating), EC 2.2.1.6
   (S)-2-Acetolactate + Thiamine diphosphate <=> Hydroxy ethyl Thiamin diphosphate + Pyruvate  (cytosol)
   Genes: (GCWU000342_RS03840 or GCWU000342_RS05990) and (GCWU000342_RS05995 or GCWU000342_RS02305)

19. (S)-2-Aceto-2-hydroxybutanoate pyruvate-lyase (carboxylating), EC 2.2.1.6
   2-Oxobutanoate + Hydroxy ethyl Thiamin diphosphate <=> (S)-2-Aceto-2-hydroxybutanoate + Thiamine diphosphate  (cytosol)
   Genes: (GCWU000342_RS05990 or GCWU000342_RS03840) and (GCWU000342_RS02305 or GCWU000342_RS05995)

20. pyruvatethiamin diphosphate acetaldehydetransferase, EC 2.2.1.6
   proton + Pyruvate + Thiamine diphosphate => Carbon dioxide + Hydroxy ethyl Thiamin diphosphate  (cytosol)
   Genes: (GCWU000342_RS05995 or GCWU000342_RS02305) and (GCWU000342_RS05990 or GCWU000342_RS03840)

21. (S)-2-Acetolactate isomerase, EC 5.4.99.3, 1.1.1.86
   (S)-2-Acetolactate <=> 2-Oxo-3-hydroxyisovalerate  (cytosol)
   Genes: GCWU000342_RS03835

22. ketol-acid reductoisomerase (2,3-dihydroxy-3-methylbutanoate), EC 1.1.1.86
   (R)-2,3-Dihydroxy-3-methylbutanoate + Nicotinamide adenine dinucleotide phosphate <=> 2-Oxo-3-hydroxyisovalerate + proton + Nicotinamide adenine dinucleotide phosphate - reduced  (cytosol)
   Genes: GCWU000342_RS03835

23. 2-Methylacetyl-CoA thiolase, EC 2.3.1.16
   2-methylacetoacetyl-CoA(4-) + Coenzyme A => Acetyl-CoA + Propanoyl-CoA  (cytosol)
   Genes: GCWU000342_RS05980

24. methylmalonate-semialdehyde dehydrogenase (propanol), EC 1.2.1.27
   Coenzyme A + Nicotinamide adenine dinucleotide + Propanal => proton + Nicotinamide adenine dinucleotide - reduced + Propanoyl-CoA  (cytosol)
   Genes: GCWU000342_RS02680

Genes: GCWU000342_RS03835, GCWU000342_RS03320, GCWU000342_RS05990, GCWU000342_RS03840, GCWU000342_RS02305, GCWU000342_RS05995, GCWU000342_RS05970, GCWU000342_RS02310, GCWU000342_RS05975, GCWU000342_RS09245, GCWU000342_RS01775, GCWU000342_RS02315, GCWU000342_RS03815, GCWU000342_RS03820, GCWU000342_RS05980, GCWU000342_RS02680

Subsystem: Valine, leucine, and isoleucine metabolism